Peptidoglycan biosynthesis in Propioniciclava tarda

Class: Cell wall biogenesis. Proteins placed by automatic annotation (unreviewed entries).

Member: D-alanine--D-alanine ligase (EC 6.3.2.4). Genes: ddl (ET996_03625, A0A4Q9KPU9)
  2 D-alanine + ATP = D-alanyl-D-alanine + ADP + phosphate + H(+) [RHEA:11224]
Member: UDP-N-acetylmuramate dehydrogenase (EC 1.3.1.98). Genes: murB (ET996_10810, A0A4Q9KIV4)
  UDP-N-acetyl-alpha-D-muramate + NADP(+) = UDP-N-acetyl-3-O-(1-carboxyvinyl)-alpha-D-glucosamine + NADPH + H(+) [RHEA:12248]
Member: glutamate racemase (EC 5.1.1.3). Genes: murI (ET996_05950, A0A4V2JTB7)
  L-glutamate = D-glutamate [RHEA:12813]
Member: UDP-N-acetylmuramoyl-L-alanine--D-glutamate ligase (EC 6.3.2.9). Genes: murD (ET996_09170, A0A4Q9KJW9)
  UDP-N-acetyl-alpha-D-muramoyl-L-alanine + D-glutamate + ATP = UDP-N-acetyl-alpha-D-muramoyl-L-alanyl-D-glutamate + ADP + phosphate + H(+) [RHEA:16429]
Member: UDP-N-acetylmuramate--L-alanine ligase (EC 6.3.2.8). Genes: murC (ET996_09185, A0A4Q9KK18)
  UDP-N-acetyl-alpha-D-muramate + L-alanine + ATP = UDP-N-acetyl-alpha-D-muramoyl-L-alanine + ADP + phosphate + H(+) [RHEA:23372]
Member: UDP-N-acetylmuramoyl-L-alanyl-D-glutamate--2,6-diaminopimelate ligase (EC 6.3.2.13). Genes: murE (ET996_09155, A0A4Q9KJY5)
  UDP-N-acetyl-alpha-D-muramoyl-L-alanyl-D-glutamate + meso-2,6-diaminopimelate + ATP = UDP-N-acetyl-alpha-D-muramoyl-L-alanyl-gamma-D-glutamyl-meso-2,6-diaminopimelate + ADP + phosphate + H(+) [RHEA:23676]
Member: UDP-N-acetylmuramoyl-tripeptide--D-alanyl-D-alanine ligase (EC 6.3.2.10). Genes: murF (ET996_09160, A0A4Q9KK93)
  D-alanyl-D-alanine + UDP-N-acetyl-alpha-D-muramoyl-L-alanyl-gamma-D-glutamyl-meso-2,6-diaminopimelate + ATP = UDP-N-acetyl-alpha-D-muramoyl-L-alanyl-gamma-D-glutamyl-meso-2,6-diaminopimeloyl-D-alanyl-D-alanine + ADP + phosphate + H(+) [RHEA:28374]
Member: phospho-N-acetylmuramoyl-pentapeptide-transferase (EC 2.7.8.13). Genes: mraY (ET996_09165, A0A4Q9KKN9)
  UDP-N-acetyl-alpha-D-muramoyl-L-alanyl-gamma-D-glutamyl-meso-2,6-diaminopimeloyl-D-alanyl-D-alanine + di-trans,octa-cis-undecaprenyl phosphate = di-trans,octa-cis-undecaprenyl diphospho-N-acetyl-alpha-D-muramoyl-L-alanyl-D-glutamyl-meso-2,6-diaminopimeloyl-D-alanyl-D-alanine + UMP [RHEA:28386]
Member: undecaprenyldiphospho-muramoylpentapeptide beta-N-acetylglucosaminyltransferase (EC 2.4.1.227). Genes: murG (ET996_09180, A0A4Q9KJX5)
  di-trans,octa-cis-undecaprenyl diphospho-N-acetyl-alpha-D-muramoyl-L-alanyl-D-glutamyl-meso-2,6-diaminopimeloyl-D-alanyl-D-alanine + UDP-N-acetyl-alpha-D-glucosamine = di-trans,octa-cis-undecaprenyl diphospho-[N-acetyl-alpha-D-glucosaminyl-(1->4)]-N-acetyl-alpha-D-muramoyl-L-alanyl-D-glutamyl-meso-2,6-diaminopimeloyl-D-alanyl-D-alanine + UDP + H(+) [RHEA:31227]
Member: lipid II isoglutaminyl synthase (glutamine-hydrolyzing) (EC 6.3.5.13); glutaminase (EC 3.5.1.2). Genes: gatD (ET996_06135, A0A4Q9KMD2)
  beta-D-GlcNAc-(1->4)-Mur2Ac(oyl-L-Ala-gamma-D-Glu-L-Lys-D-Ala-D-Ala)-di-trans,octa-cis-undecaprenyl diphosphate + L-glutamine + ATP + H2O = beta-D-GlcNAc-(1->4)-Mur2Ac(oyl-L-Ala-D-isoglutaminyl-L-Lys-D-Ala-D-Ala)-di-trans,octa-cis-undecaprenyl diphosphate + L-glutamate + ADP + phosphate + H(+) [RHEA:57928]
  L-glutamine + H2O = L-glutamate + NH4(+) [RHEA:15889]
Member: lipid II isoglutaminyl synthase (glutamine-hydrolyzing) (EC 6.3.5.13). Genes: murT (ET996_06140, A0A4Q9KN58)
  beta-D-GlcNAc-(1->4)-Mur2Ac(oyl-L-Ala-gamma-D-Glu-L-Lys-D-Ala-D-Ala)-di-trans,octa-cis-undecaprenyl diphosphate + L-glutamine + ATP + H2O = beta-D-GlcNAc-(1->4)-Mur2Ac(oyl-L-Ala-D-isoglutaminyl-L-Lys-D-Ala-D-Ala)-di-trans,octa-cis-undecaprenyl diphosphate + L-glutamate + ADP + phosphate + H(+) [RHEA:57928]
  beta-D-GlcNAc-(1->4)-Mur2Ac(oyl-L-Ala-gamma-D-Glu-L-Lys-D-Ala-D-Ala)-di-trans,octa-cis-undecaprenyl diphosphate + ATP = beta-D-GlcNAc-(1->4)-Mur2Ac(oyl-L-Ala-gamma-D-O-P-Glu-L-Lys-D-Ala-D-Ala)-di-trans,octa-cis-undecaprenyl diphosphate + ADP [RHEA:59488]
  beta-D-GlcNAc-(1->4)-Mur2Ac(oyl-L-Ala-gamma-D-O-P-Glu-L-Lys-D-Ala-D-Ala)-di-trans,octa-cis-undecaprenyl diphosphate + NH4(+) = beta-D-GlcNAc-(1->4)-Mur2Ac(oyl-L-Ala-D-isoglutaminyl-L-Lys-D-Ala-D-Ala)-di-trans,octa-cis-undecaprenyl diphosphate + phosphate + H(+) [RHEA:57932]
Other members. Genes: ET996_09515 (A0A4Q9KJK5), ET996_02355 (A0A4V2JTC8)
